Glycogen biosynthesis in Amnibacterium flavum

Class: Glycan biosynthesis. Proteins placed by automatic annotation (unreviewed entries).

Member: glucose-1-phosphate adenylyltransferase (EC 2.7.7.27). Genes: glgC (DDQ50_12040, A0A2V1HPH9)
  alpha-D-glucose 1-phosphate + ATP + H(+) = ADP-alpha-D-glucose + diphosphate [RHEA:12120]
Other members. Genes: glgB (DDQ50_06840, A0A2V1HV11)
